Organism: Tahibacter aquaticus. Proteins placed by automatic annotation (unreviewed entries).

Sub-pathway: acetoacetate and fumarate from L-phenylalanine
Step 1 of 6: phenylalanine 4-monooxygenase (EC 1.14.16.1). Genes: DFR29_102212 (A0A4R6Z723)
  (6R)-L-erythro-5,6,7,8-tetrahydrobiopterin + L-phenylalanine + O2 = (4aS,6R)-4a-hydroxy-L-erythro-5,6,7,8-tetrahydrobiopterin + L-tyrosine [RHEA:20273]
Step 4 of 6: homogentisate 1,2-dioxygenase (EC 1.13.11.5). Genes: hmgA (DFR29_101459, A0A4R6ZAB9)
  homogentisate + O2 = 4-maleylacetoacetate + H(+) [RHEA:15449]

Pathway: L-phenylalanine degradation (amino-acid degradation) in Tahibacter aquaticus.
